One subsystem of ecModel (Yeast-Species-GEMs, ec_Komagataella_pastoris_GEM), a genome-scale metabolic model of Komagataella pastoris (genes given as their S. cerevisiae orthologs): 125 reactions and 9 genes.

1. acetyl-CoA C-acyltransferase (palmitoyl-CoA) (No1)
   3-oxooctadecanoyl-CoA [peroxisome] + coenzyme A [peroxisome] + 1.8769e-05 prot_P27796 [cytoplasm] → acetyl-CoA [peroxisome] + palmitoyl-CoA [peroxisome]
   Genes: POT1 [YIL160C]

2. acyl-CoA oxidase (hexadecanoyl-CoA) (No1)
   oxygen [peroxisome] + palmitoyl-CoA [peroxisome] + 3.5613e-06 prot_P13711 [cytoplasm] → hexadec-2-enoyl-CoA [peroxisome] + hydrogen peroxide [peroxisome]
   Genes: POX1 [YGL205W]

3. fatty-acid--CoA ligase (hexadecanoate) (reversible) (No1)
   AMP [peroxisome] + diphosphate [peroxisome] + palmitoyl-CoA [peroxisome] + 0.00023148 prot_P39518 [cytoplasm] → ATP [peroxisome] + coenzyme A [peroxisome] + palmitate [peroxisome]
   Genes: FAA2 [YER015W]

4. fatty-acid--CoA ligase (hexadecanoate) (No1)
   ATP [peroxisome] + coenzyme A [peroxisome] + palmitate [peroxisome] + 0.0095785 prot_P39518 [cytoplasm] → AMP [peroxisome] + diphosphate [peroxisome] + palmitoyl-CoA [peroxisome]
   Genes: FAA2 [YER015W]

5. acetyl-CoA C-acyltransferase (tetracosanoyl-CoA) (No1)
   3-oxohexacosanoyl-CoA [peroxisome] + coenzyme A [peroxisome] + 1.8769e-05 prot_P27796 [cytoplasm] → acetyl-CoA [peroxisome] + tetracosanoyl-CoA [peroxisome]
   Genes: POT1 [YIL160C]

6. acyl-CoA oxidase (tetracosanoyl-CoA) (No1)
   oxygen [peroxisome] + tetracosanoyl-CoA [peroxisome] + 3.5613e-06 prot_P13711 [cytoplasm] → hydrogen peroxide [peroxisome] + trans-tetracos-2-enoyl-CoA [peroxisome]
   Genes: POX1 [YGL205W]

7. acetyl-CoA C-acyltransferase (myristoyl-CoA) (No1)
   3-oxopalmitoyl-CoA [peroxisome] + coenzyme A [peroxisome] + 1.8769e-05 prot_P27796 [cytoplasm] → acetyl-CoA [peroxisome] + myristoyl-CoA [peroxisome]
   Genes: POT1 [YIL160C]

8. acyl-CoA oxidase (tetradecanoyl-CoA) (No1)
   myristoyl-CoA [peroxisome] + oxygen [peroxisome] + 3.5613e-06 prot_P13711 [cytoplasm] → hydrogen peroxide [peroxisome] + trans-tetradec-2-enoyl-CoA [peroxisome]
   Genes: POX1 [YGL205W]

9. fatty-acid--CoA ligase (tetradecanoate) (reversible) (No1)
   AMP [peroxisome] + diphosphate [peroxisome] + myristoyl-CoA [peroxisome] + 0.00023148 prot_P39518 [cytoplasm] → ATP [peroxisome] + coenzyme A [peroxisome] + myristate [peroxisome]
   Genes: FAA2 [YER015W]

10. fatty-acid--CoA ligase (tetradecanoate) (No1)
   ATP [peroxisome] + coenzyme A [peroxisome] + myristate [peroxisome] + 0.0095785 prot_P39518 [cytoplasm] → AMP [peroxisome] + diphosphate [peroxisome] + myristoyl-CoA [peroxisome]
   Genes: FAA2 [YER015W]

11. acetyl-CoA C-acyltransferase (lauroyl-CoA) (No1)
   3-oxotetradecanoyl-CoA [peroxisome] + coenzyme A [peroxisome] + 1.8769e-05 prot_P27796 [cytoplasm] → acetyl-CoA [peroxisome] + lauroyl-CoA [peroxisome]
   Genes: POT1 [YIL160C]

12. acyl-CoA oxidase (dodecanoyl-CoA) (No1)
   lauroyl-CoA [peroxisome] + oxygen [peroxisome] + 3.5613e-06 prot_P13711 [cytoplasm] → hydrogen peroxide [peroxisome] + trans-dodec-2-enoyl-CoA [peroxisome]
   Genes: POX1 [YGL205W]

13. fatty-acid--CoA ligase (dodecanoate) (reversible) (No1)
   AMP [peroxisome] + diphosphate [peroxisome] + lauroyl-CoA [peroxisome] + 0.00023148 prot_P39518 [cytoplasm] → ATP [peroxisome] + coenzyme A [peroxisome] + laurate [peroxisome]
   Genes: FAA2 [YER015W]

14. fatty-acid--CoA ligase (dodecanoate) (No1)
   ATP [peroxisome] + coenzyme A [peroxisome] + laurate [peroxisome] + 0.0095785 prot_P39518 [cytoplasm] → AMP [peroxisome] + diphosphate [peroxisome] + lauroyl-CoA [peroxisome]
   Genes: FAA2 [YER015W]

15. acetyl-CoA C-acyltransferase (octanoyl-CoA) (No1)
   3-oxodecanoyl-CoA [peroxisome] + coenzyme A [peroxisome] + 1.8769e-05 prot_P27796 [cytoplasm] → acetyl-CoA [peroxisome] + octanoyl-CoA [peroxisome]
   Genes: POT1 [YIL160C]

16. acyl-CoA oxidase (octanoyl-CoA) (No1)
   octanoyl-CoA [peroxisome] + oxygen [peroxisome] + 8.0051e-05 prot_P13711 [cytoplasm] → hydrogen peroxide [peroxisome] + trans-oct-2-enoyl-CoA [peroxisome]
   Genes: POX1 [YGL205W]

17. fatty-acid--CoA ligase (octanoate) (reversible) (No1)
   AMP [peroxisome] + diphosphate [peroxisome] + octanoyl-CoA [peroxisome] + 0.00023148 prot_P39518 [cytoplasm] → ATP [peroxisome] + coenzyme A [peroxisome] + octanoate [peroxisome]
   Genes: FAA2 [YER015W]

18. fatty-acid--CoA ligase (octanoate) (No1)
   ATP [peroxisome] + coenzyme A [peroxisome] + octanoate [peroxisome] + 0.0095785 prot_P39518 [cytoplasm] → AMP [peroxisome] + diphosphate [peroxisome] + octanoyl-CoA [peroxisome]
   Genes: FAA2 [YER015W]

19. acetyl-CoA C-acyltransferase (decanoyl-CoA) (No1)
   3-oxolauroyl-CoA [peroxisome] + coenzyme A [peroxisome] + 1.8769e-05 prot_P27796 [cytoplasm] → acetyl-CoA [peroxisome] + decanoyl-CoA [peroxisome]
   Genes: POT1 [YIL160C]

20. acyl-CoA oxidase (decanoyl-CoA) (No1)
   decanoyl-CoA [peroxisome] + oxygen [peroxisome] + 0.00018155 prot_P13711 [cytoplasm] → hydrogen peroxide [peroxisome] + trans-dec-2-enoyl-CoA [peroxisome]
   Genes: POX1 [YGL205W]

21. fatty-acid--CoA ligase (decanoate) (reversible) (No1)
   AMP [peroxisome] + decanoyl-CoA [peroxisome] + diphosphate [peroxisome] + 0.00023148 prot_P39518 [cytoplasm] → ATP [peroxisome] + coenzyme A [peroxisome] + decanoate [peroxisome]
   Genes: FAA2 [YER015W]

22. fatty-acid--CoA ligase (decanoate) (No1)
   ATP [peroxisome] + coenzyme A [peroxisome] + decanoate [peroxisome] + 0.0095785 prot_P39518 [cytoplasm] → AMP [peroxisome] + decanoyl-CoA [peroxisome] + diphosphate [peroxisome]
   Genes: FAA2 [YER015W]

23. acyl-CoA oxidase (hexacosanoyl-CoA) (No1)
   hexacosanoyl-CoA [peroxisome] + oxygen [peroxisome] + 3.5613e-06 prot_P13711 [cytoplasm] → hydrogen peroxide [peroxisome] + trans-hexacos-2-enoyl-CoA [peroxisome]
   Genes: POX1 [YGL205W]

24. mitochondrial alcohol dehydrogenase (No1)
   acetaldehyde [mitochondrion] + H+ [mitochondrion] + NADH [mitochondrion] + 7.9365e-08 prot_P07246 [cytoplasm] → ethanol [mitochondrion] + NAD [mitochondrion]
   Genes: ADH3 [YMR083W]

25. aldehyde dehydrogenase (2-methylbutanol, NAD) (arm)
   2-methylbutanal + H+ + NADH → pmet_r_0166  (cytoplasm)
   Genes: ADH3 [YMR083W] or SFA1 [YDL168W]

26. aldehyde dehydrogenase (2-methylbutanol, NAD) (No1)
   1.6876e-07 prot_P07246 + pmet_r_0166 → 2-methylbutanol + NAD  (cytoplasm)
   Genes: ADH3 [YMR083W]

27. aldehyde dehydrogenase (2-methylbutanol, NAD) (No2)
   pmet_r_0166 + 1.2626e-09 prot_P32771 → 2-methylbutanol + NAD  (cytoplasm)
   Genes: SFA1 [YDL168W]

28. aldehyde dehydrogenase (2-methylbutanol, NAD) (No1)
   2-methylbutanal [mitochondrion] + H+ [mitochondrion] + NADH [mitochondrion] + 1.6876e-07 prot_P07246 [cytoplasm] → 2-methylbutanol [mitochondrion] + NAD [mitochondrion]
   Genes: ADH3 [YMR083W]

29. aldehyde dehydrogenase (2-phenylethanol, NAD) (arm)
   H+ + NADH + phenylacetaldehyde → pmet_r_0169  (cytoplasm)
   Genes: ADH3 [YMR083W] or SFA1 [YDL168W]

30. aldehyde dehydrogenase (2-phenylethanol, NAD) (No1)
   1.6876e-07 prot_P07246 + pmet_r_0169 → 2-phenylethanol + NAD  (cytoplasm)
   Genes: ADH3 [YMR083W]

31. aldehyde dehydrogenase (2-phenylethanol, NAD) (No2)
   1.2626e-09 prot_P32771 + pmet_r_0169 → 2-phenylethanol + NAD  (cytoplasm)
   Genes: SFA1 [YDL168W]

32. aldehyde dehydrogenase (2-phenylethanol, NAD) (No1)
   H+ [mitochondrion] + NADH [mitochondrion] + phenylacetaldehyde [mitochondrion] + 1.6876e-07 prot_P07246 [cytoplasm] → 2-phenylethanol [mitochondrion] + NAD [mitochondrion]
   Genes: ADH3 [YMR083W]

33. aldehyde dehydrogenase (acetylaldehyde, NAD) (No1)
   acetaldehyde [mitochondrion] + H2O [mitochondrion] + NAD [mitochondrion] + 7.7375e-06 prot_P40047 [cytoplasm] → acetate [mitochondrion] + 2 H+ [mitochondrion] + NADH [mitochondrion]
   Genes: ALD5 [YER073W]

34. aldehyde dehydrogenase (acetylaldehyde, NADP) (No1)
   acetaldehyde [mitochondrion] + H2O [mitochondrion] + NADP(+) [mitochondrion] + 7.7375e-06 prot_P40047 [cytoplasm] → acetate [mitochondrion] + 2 H+ [mitochondrion] + NADPH [mitochondrion]
   Genes: ALD5 [YER073W]

35. aldehyde dehydrogenase (indole-3-acetaldehyde, NAD) (No1)
   H2O [mitochondrion] + indol-3-ylacetaldehyde [mitochondrion] + NAD [mitochondrion] + 5.2411e-06 prot_P40047 [cytoplasm] → 2 H+ [mitochondrion] + indole-3-acetate [mitochondrion] + NADH [mitochondrion]
   Genes: ALD5 [YER073W]

36. aldehyde dehydrogenase (indole-3-acetaldehyde, NADP) (No1)
   H2O + indol-3-ylacetaldehyde + NADP(+) + 5.2411e-06 prot_P40047 → 2 H+ + indole-3-acetate + NADPH  (cytoplasm)
   Genes: ALD5 [YER073W]

37. aldehyde dehydrogenase (indole-3-acetaldehyde, NADP) (No1)
   H2O [mitochondrion] + indol-3-ylacetaldehyde [mitochondrion] + NADP(+) [mitochondrion] + 5.2411e-06 prot_P40047 [cytoplasm] → 2 H+ [mitochondrion] + indole-3-acetate [mitochondrion] + NADPH [mitochondrion]
   Genes: ALD5 [YER073W]

38. aldehyde dehydrogenase (isoamyl alcohol, NAD) (arm)
   3-methylbutanal + H+ + NADH → pmet_r_0179  (cytoplasm)
   Genes: ADH3 [YMR083W] or SFA1 [YDL168W]

39. aldehyde dehydrogenase (isoamyl alcohol, NAD) (No1)
   1.6876e-07 prot_P07246 + pmet_r_0179 → isoamylol + NAD  (cytoplasm)
   Genes: ADH3 [YMR083W]

40. aldehyde dehydrogenase (isoamyl alcohol, NAD) (No2)
   1.2626e-09 prot_P32771 + pmet_r_0179 → isoamylol + NAD  (cytoplasm)
   Genes: SFA1 [YDL168W]

41. aldehyde dehydrogenase (isoamyl alcohol, NAD) (No1)
   3-methylbutanal [mitochondrion] + H+ [mitochondrion] + NADH [mitochondrion] + 1.6876e-07 prot_P07246 [cytoplasm] → isoamylol [mitochondrion] + NAD [mitochondrion]
   Genes: ADH3 [YMR083W]

42. aldehyde dehydrogenase (isobutyl alcohol, NAD) (arm)
   H+ + isobutyraldehyde + NADH → pmet_r_0182  (cytoplasm)
   Genes: ADH3 [YMR083W] or SFA1 [YDL168W]

43. aldehyde dehydrogenase (isobutyl alcohol, NAD) (No1)
   1.6876e-07 prot_P07246 + pmet_r_0182 → isobutanol + NAD  (cytoplasm)
   Genes: ADH3 [YMR083W]

44. aldehyde dehydrogenase (isobutyl alcohol, NAD) (No2)
   1.2626e-09 prot_P32771 + pmet_r_0182 → isobutanol + NAD  (cytoplasm)
   Genes: SFA1 [YDL168W]

45. aldehyde dehydrogenase (isobutyl alcohol, NAD) (No1)
   H+ [mitochondrion] + isobutyraldehyde [mitochondrion] + NADH [mitochondrion] + 1.6876e-07 prot_P07246 [cytoplasm] → isobutanol [mitochondrion] + NAD [mitochondrion]
   Genes: ADH3 [YMR083W]

46. aldehyde dehydrogenase (tryptophol, NAD) (arm)
   H+ + indol-3-ylacetaldehyde + NADH → pmet_r_0186  (cytoplasm)
   Genes: ADH3 [YMR083W] or SFA1 [YDL168W]

47. aldehyde dehydrogenase (tryptophol, NAD) (No1)
   1.6876e-07 prot_P07246 + pmet_r_0186 → NAD + tryptophol  (cytoplasm)
   Genes: ADH3 [YMR083W]

48. aldehyde dehydrogenase (tryptophol, NAD) (No2)
   1.2626e-09 prot_P32771 + pmet_r_0186 → NAD + tryptophol  (cytoplasm)
   Genes: SFA1 [YDL168W]

49. aldehyde dehydrogenase (tryptophol, NAD) (No1)
   H+ [mitochondrion] + indol-3-ylacetaldehyde [mitochondrion] + NADH [mitochondrion] + 1.6876e-07 prot_P07246 [cytoplasm] → NAD [mitochondrion] + tryptophol [mitochondrion]
   Genes: ADH3 [YMR083W]

50. Aminobutyraldehyde dehydrogenase (No1)
   4-aminobutanal [mitochondrion] + H2O [mitochondrion] + NAD [mitochondrion] + 5.2411e-06 prot_P40047 [cytoplasm] → gamma-aminobutyrate [mitochondrion] + 2 H+ [mitochondrion] + NADH [mitochondrion]
   Genes: ALD5 [YER073W]

51. formaldehyde dehydrogenase (No1)
   formaldehyde + glutathione + NAD + 0.00017361 prot_P32771 → H+ + NADH + S-formylglutathione  (cytoplasm)
   Genes: SFA1 [YDL168W]

52. acetyl-CoA C-acyltransferase (acetyl-CoA) (No1)
   coenzyme A [peroxisome] + acetoacetyl-CoA [peroxisome] + 1.8769e-05 prot_P27796 [cytoplasm] → 2 acetyl-CoA [peroxisome]
   Genes: POT1 [YIL160C]

53. acetyl-CoA C-acyltransferase (butanoyl-CoA) (No1)
   coenzyme A [peroxisome] + 3-oxohexanoyl-CoA [peroxisome] + 1.8769e-05 prot_P27796 [cytoplasm] → acetyl-CoA [peroxisome] + butanoyl-CoA [peroxisome]
   Genes: POT1 [YIL160C]

54. acyl-CoA oxidase (butanoyl-CoA) (No1)
   oxygen [peroxisome] + butanoyl-CoA [peroxisome] + 3.5613e-06 prot_P13711 [cytoplasm] → hydrogen peroxide [peroxisome] + but-2-enoyl-CoA [peroxisome]
   Genes: POX1 [YGL205W]

55. acetyl-CoA C-acyltransferase (hexanoyl-CoA) (No1)
   coenzyme A [peroxisome] + 3-oxooctanoyl-CoA [peroxisome] + 1.8769e-05 prot_P27796 [cytoplasm] → acetyl-CoA [peroxisome] + hexanoyl-CoA [peroxisome]
   Genes: POT1 [YIL160C]

56. acyl-CoA oxidase (hexanoyl-CoA) (No1)
   oxygen [peroxisome] + hexanoyl-CoA [peroxisome] + 3.2337e-05 prot_P13711 [cytoplasm] → hydrogen peroxide [peroxisome] + trans-hex-2-enoyl-CoA [peroxisome]
   Genes: POX1 [YGL205W]

57. acetyl-CoA C-acyltransferase (stearoyl-CoA) (No1)
   coenzyme A [peroxisome] + 3-oxoicosanoyl-CoA [peroxisome] + 1.8769e-05 prot_P27796 [cytoplasm] → acetyl-CoA [peroxisome] + stearoyl-CoA [peroxisome]
   Genes: POT1 [YIL160C]

58. acyl-CoA oxidase (octadecanoyl-CoA) (No1)
   oxygen [peroxisome] + stearoyl-CoA [peroxisome] + 3.5613e-06 prot_P13711 [cytoplasm] → hydrogen peroxide [peroxisome] + trans-octadec-2-enoyl-CoA [peroxisome]
   Genes: POX1 [YGL205W]

59. fatty-acid--CoA ligase (octadecanoate), peroxisome (reversible) (No1)
   AMP [peroxisome] + diphosphate [peroxisome] + stearoyl-CoA [peroxisome] + 0.00023148 prot_P39518 [cytoplasm] → ATP [peroxisome] + coenzyme A [peroxisome] + stearate [peroxisome]
   Genes: FAA2 [YER015W]

60. fatty-acid--CoA ligase (octadecanoate), peroxisome (No1)
   ATP [peroxisome] + coenzyme A [peroxisome] + stearate [peroxisome] + 0.0095785 prot_P39518 [cytoplasm] → AMP [peroxisome] + diphosphate [peroxisome] + stearoyl-CoA [peroxisome]
   Genes: FAA2 [YER015W]

61. acetyl-CoA C-acyltransferase (icosanoyl-CoA) (No1)
   coenzyme A [peroxisome] + 3-oxodocosanoyl-CoA [peroxisome] + 1.8769e-05 prot_P27796 [cytoplasm] → acetyl-CoA [peroxisome] + icosanoyl-CoA [peroxisome]
   Genes: POT1 [YIL160C]

62. acyl-CoA oxidase (icosanoyl-CoA) (No1)
   oxygen [peroxisome] + icosanoyl-CoA [peroxisome] + 3.5613e-06 prot_P13711 [cytoplasm] → hydrogen peroxide [peroxisome] + trans-icos-2-enoyl-CoA [peroxisome]
   Genes: POX1 [YGL205W]

63. acetyl-CoA C-acyltransferase (docosanoyl-CoA) (No1)
   coenzyme A [peroxisome] + 3-oxotetracosanoyl-CoA [peroxisome] + 1.8769e-05 prot_P27796 [cytoplasm] → acetyl-CoA [peroxisome] + docosanoyl-CoA [peroxisome]
   Genes: POT1 [YIL160C]

64. acyl-CoA oxidase (docosanoyl-CoA) (No1)
   oxygen [peroxisome] + docosanoyl-CoA [peroxisome] + 3.5613e-06 prot_P13711 [cytoplasm] → hydrogen peroxide [peroxisome] + trans-docos-2-enoyl-CoA [peroxisome]
   Genes: POX1 [YGL205W]

65. acetyl-CoA C-acyltransferase (cis-tetradec-7-enoyl-CoA) (No1)
   coenzyme A [peroxisome] + 3-oxo-cis-hexadec-9-enoyl-CoA [peroxisome] + 1.8769e-05 prot_P27796 [cytoplasm] → acetyl-CoA [peroxisome] + cis-tetradec-7-enoyl-CoA [peroxisome]
   Genes: POT1 [YIL160C]

66. acyl-CoA oxidase (cis-tetradec-7-enoyl-CoA) (No1)
   oxygen [peroxisome] + cis-tetradec-7-enoyl-CoA [peroxisome] + 3.5613e-06 prot_P13711 [cytoplasm] → hydrogen peroxide [peroxisome] + trans-2,cis-7-tetradecadienoyl-CoA [peroxisome]
   Genes: POX1 [YGL205W]

67. acetyl-CoA C-acyltransferase (cis-dodec-5-enoyl-CoA) (No1)
   coenzyme A [peroxisome] + 3-oxo-cis-tetradec-7-enoyl-CoA [peroxisome] + 1.8769e-05 prot_P27796 [cytoplasm] → acetyl-CoA [peroxisome] + cis-dodec-5-enoyl-CoA [peroxisome]
   Genes: POT1 [YIL160C]

68. acyl-CoA oxidase (cis-dodec-5-enoyl-CoA) (No1)
   oxygen [peroxisome] + cis-dodec-5-enoyl-CoA [peroxisome] + 3.5613e-06 prot_P13711 [cytoplasm] → hydrogen peroxide [peroxisome] + trans-2,cis-5-dodecadienoyl-CoA [peroxisome]
   Genes: POX1 [YGL205W]

69. delta3,delta2-enoyl-CoA isomerase (trans-2,cis-5-dodecadienoyl-CoA) (No1)
   trans-2,cis-5-dodecadienoyl-CoA [peroxisome] + 5.144e-07 prot_Q05871 [cytoplasm] → trans-3,cis-5-dodecadienoyl-CoA [peroxisome]
   Genes: ECI1 [YLR284C]

70. acetyl-CoA C-acyltransferase (cis-dec-3-enoyl-CoA) (No1)
   coenzyme A [peroxisome] + 3-oxo-cis-dodec-5-enoyl-CoA [peroxisome] + 1.8769e-05 prot_P27796 [cytoplasm] → acetyl-CoA [peroxisome] + cis-dec-3-enoyl-CoA [peroxisome]
   Genes: POT1 [YIL160C]

71. delta3,delta2-enoyl-CoA isomerase (cis-dec-3-enoyl-CoA) (No1)
   cis-dec-3-enoyl-CoA [peroxisome] + 5.144e-07 prot_Q05871 [cytoplasm] → trans-dec-2-enoyl-CoA [peroxisome]
   Genes: ECI1 [YLR284C]

72. acetyl-CoA C-acyltransferase (cis-hexadec-7-enoyl-CoA) (No1)
   coenzyme A [peroxisome] + 3-oxo-cis-octadec-9-enoyl-CoA [peroxisome] + 1.8769e-05 prot_P27796 [cytoplasm] → acetyl-CoA [peroxisome] + cis-hexadec-7-enoyl-CoA [peroxisome]
   Genes: POT1 [YIL160C]

73. acyl-CoA oxidase (cis-hexadec-7-enoyl-CoA) (No1)
   oxygen [peroxisome] + cis-hexadec-7-enoyl-CoA [peroxisome] + 3.5613e-06 prot_P13711 [cytoplasm] → hydrogen peroxide [peroxisome] + trans-2,cis-7-hexadecadienoyl-CoA [peroxisome]
   Genes: POX1 [YGL205W]

74. acetyl-CoA C-acyltransferase (cis-tetradec-5-enoyl-CoA) (No1)
   coenzyme A [peroxisome] + 3-oxo-cis-hexadec-7-enoyl-CoA [peroxisome] + 1.8769e-05 prot_P27796 [cytoplasm] → acetyl-CoA [peroxisome] + cis-tetradec-5-enoyl-CoA [peroxisome]
   Genes: POT1 [YIL160C]

75. acyl-CoA oxidase (cis-tetradec-5-enoyl-CoA) (No1)
   oxygen [peroxisome] + cis-tetradec-5-enoyl-CoA [peroxisome] + 3.5613e-06 prot_P13711 [cytoplasm] → hydrogen peroxide [peroxisome] + trans-2,cis-5-tetradecadienoyl-CoA [peroxisome]
   Genes: POX1 [YGL205W]

76. delta3,delta2-enoyl-CoA isomerase (trans-2,cis-5-tetradecadienoyl-CoA) (No1)
   trans-2,cis-5-tetradecadienoyl-CoA [peroxisome] + 5.144e-07 prot_Q05871 [cytoplasm] → trans-3,cis-5-tetradecadienoyl-CoA [peroxisome]
   Genes: ECI1 [YLR284C]

77. acetyl-CoA C-acyltransferase (cis-dodec-3-enoyl-CoA) (No1)
   coenzyme A [peroxisome] + 3-oxo-cis-tetradec-5-enoyl-CoA [peroxisome] + 1.8769e-05 prot_P27796 [cytoplasm] → acetyl-CoA [peroxisome] + cis-dodec-3-enoyl-CoA [peroxisome]
   Genes: POT1 [YIL160C]

78. delta3,delta2-enoyl-CoA isomerase (cis-dodec-3-enoyl-CoA) (No1)
   cis-dodec-3-enoyl-CoA [peroxisome] + 5.144e-07 prot_Q05871 [cytoplasm] → trans-dodec-2-enoyl-CoA [peroxisome]
   Genes: ECI1 [YLR284C]

79. delta3,delta2-enoyl-CoA isomerase (trans-dodec-3-enoyl-CoA) (No1)
   trans-dodec-3-enoyl-CoA [peroxisome] + 5.144e-07 prot_Q05871 [cytoplasm] → trans-dodec-2-enoyl-CoA [peroxisome]
   Genes: ECI1 [YLR284C]

80. delta3,delta2-enoyl-CoA isomerase (trans-tetradec-3-enoyl-CoA) (No1)
   trans-tetradec-3-enoyl-CoA [peroxisome] + 5.144e-07 prot_Q05871 [cytoplasm] → trans-tetradec-2-enoyl-CoA [peroxisome]
   Genes: ECI1 [YLR284C]

81. acetyl-CoA C-acetyltransferase (No1)
   2 acetyl-CoA + 0.00026455 prot_P41338 → acetoacetyl-CoA + coenzyme A  (cytoplasm)
   Genes: ERG10 [YPL028W]

82. acetyl-CoA C-acetyltransferase (reversible) (No1)
   acetoacetyl-CoA + coenzyme A + 5.5556e-11 prot_P41338 → 2 acetyl-CoA  (cytoplasm)
   Genes: ERG10 [YPL028W]

83. acetyl-CoA C-acetyltransferase (No1)
   2 acetyl-CoA [mitochondrion] + 0.00026455 prot_P41338 [cytoplasm] → acetoacetyl-CoA [mitochondrion] + coenzyme A [mitochondrion]
   Genes: ERG10 [YPL028W]

84. acetyl-CoA C-acetyltransferase (reversible) (No1)
   acetoacetyl-CoA [mitochondrion] + coenzyme A [mitochondrion] + 5.5556e-11 prot_P41338 [cytoplasm] → 2 acetyl-CoA [mitochondrion]
   Genes: ERG10 [YPL028W]

85. alcohol dehydrogenase (ethanol to acetaldehyde) (No1)
   ethanol + NAD + 9.2593e-08 prot_P07246 → acetaldehyde + H+ + NADH  (cytoplasm)
   Genes: ADH3 [YMR083W]

86. aldehyde dehydrogenase (acetaldehyde, NADP) (No1)
   acetaldehyde + H2O + NADP(+) + 7.7375e-06 prot_P40047 → acetate + 2 H+ + NADPH  (cytoplasm)
   Genes: ALD5 [YER073W]

87. alcohol dehydrogenase, (acetaldehyde to ethanol) (No1)
   acetaldehyde + H+ + NADH + 7.9365e-08 prot_P07246 → ethanol + NAD  (cytoplasm)
   Genes: ADH3 [YMR083W]

88. fatty-acid--CoA ligase (dodecanoate), ER membrane (No1)
   coenzyme A [endoplasmic reticulum membrane] + ATP [endoplasmic reticulum membrane] + laurate [endoplasmic reticulum membrane] + 0.0095785 prot_P30624 [cytoplasm] → lauroyl-CoA [endoplasmic reticulum membrane] + AMP [endoplasmic reticulum membrane] + diphosphate [endoplasmic reticulum membrane]
   Genes: FAA1 [YOR317W]

89. fatty-acid--CoA ligase (dodecanoate), ER membrane (reversible) (No1)
   lauroyl-CoA [endoplasmic reticulum membrane] + AMP [endoplasmic reticulum membrane] + diphosphate [endoplasmic reticulum membrane] + 0.00023148 prot_P30624 [cytoplasm] → coenzyme A [endoplasmic reticulum membrane] + ATP [endoplasmic reticulum membrane] + laurate [endoplasmic reticulum membrane]
   Genes: FAA1 [YOR317W]

90. fatty-acid--CoA ligase (tetradecanoate), ER membrane (No1)
   coenzyme A [endoplasmic reticulum membrane] + ATP [endoplasmic reticulum membrane] + myristate [endoplasmic reticulum membrane] + 0.0095785 prot_P30624 [cytoplasm] → myristoyl-CoA [endoplasmic reticulum membrane] + AMP [endoplasmic reticulum membrane] + diphosphate [endoplasmic reticulum membrane]
   Genes: FAA1 [YOR317W]

91. fatty-acid--CoA ligase (tetradecanoate), ER membrane (reversible) (No1)
   myristoyl-CoA [endoplasmic reticulum membrane] + AMP [endoplasmic reticulum membrane] + diphosphate [endoplasmic reticulum membrane] + 0.00023148 prot_P30624 [cytoplasm] → coenzyme A [endoplasmic reticulum membrane] + ATP [endoplasmic reticulum membrane] + myristate [endoplasmic reticulum membrane]
   Genes: FAA1 [YOR317W]

92. fatty-acid--CoA ligase (hexadecanoate), ER membrane (No1)
   coenzyme A [endoplasmic reticulum membrane] + ATP [endoplasmic reticulum membrane] + palmitate [endoplasmic reticulum membrane] + 0.0095785 prot_P30624 [cytoplasm] → palmitoyl-CoA [endoplasmic reticulum membrane] + AMP [endoplasmic reticulum membrane] + diphosphate [endoplasmic reticulum membrane]
   Genes: FAA1 [YOR317W]

93. fatty-acid--CoA ligase (hexadecanoate), ER membrane (reversible) (No1)
   palmitoyl-CoA [endoplasmic reticulum membrane] + AMP [endoplasmic reticulum membrane] + diphosphate [endoplasmic reticulum membrane] + 0.00023148 prot_P30624 [cytoplasm] → coenzyme A [endoplasmic reticulum membrane] + ATP [endoplasmic reticulum membrane] + palmitate [endoplasmic reticulum membrane]
   Genes: FAA1 [YOR317W]

94. fatty-acid--CoA ligase (hexadecenoate), ER membrane (No1)
   coenzyme A [endoplasmic reticulum membrane] + ATP [endoplasmic reticulum membrane] + palmitoleate [endoplasmic reticulum membrane] + 0.0095785 prot_P30624 [cytoplasm] → palmitoleoyl-CoA(4-) [endoplasmic reticulum membrane] + AMP [endoplasmic reticulum membrane] + diphosphate [endoplasmic reticulum membrane]
   Genes: FAA1 [YOR317W]

95. fatty-acid--CoA ligase (hexadecenoate), ER membrane (reversible) (No1)
   palmitoleoyl-CoA(4-) [endoplasmic reticulum membrane] + AMP [endoplasmic reticulum membrane] + diphosphate [endoplasmic reticulum membrane] + 0.00023148 prot_P30624 [cytoplasm] → coenzyme A [endoplasmic reticulum membrane] + ATP [endoplasmic reticulum membrane] + palmitoleate [endoplasmic reticulum membrane]
   Genes: FAA1 [YOR317W]

96. fatty-acid--CoA ligase (octadecanoate), ER membrane (No1)
   coenzyme A [endoplasmic reticulum membrane] + ATP [endoplasmic reticulum membrane] + stearate [endoplasmic reticulum membrane] + 0.0095785 prot_P30624 [cytoplasm] → stearoyl-CoA [endoplasmic reticulum membrane] + AMP [endoplasmic reticulum membrane] + diphosphate [endoplasmic reticulum membrane]
   Genes: FAA1 [YOR317W]

97. fatty-acid--CoA ligase (octadecanoate), ER membrane (reversible) (No1)
   stearoyl-CoA [endoplasmic reticulum membrane] + AMP [endoplasmic reticulum membrane] + diphosphate [endoplasmic reticulum membrane] + 0.00023148 prot_P30624 [cytoplasm] → coenzyme A [endoplasmic reticulum membrane] + ATP [endoplasmic reticulum membrane] + stearate [endoplasmic reticulum membrane]
   Genes: FAA1 [YOR317W]

98. fatty-acid--CoA ligase (octadecenoate), ER membrane (No1)
   coenzyme A [endoplasmic reticulum membrane] + ATP [endoplasmic reticulum membrane] + oleate [endoplasmic reticulum membrane] + 0.0095785 prot_P30624 [cytoplasm] → oleoyl-CoA [endoplasmic reticulum membrane] + AMP [endoplasmic reticulum membrane] + diphosphate [endoplasmic reticulum membrane]
   Genes: FAA1 [YOR317W]

99. fatty-acid--CoA ligase (octadecenoate), ER membrane (reversible) (No1)
   oleoyl-CoA [endoplasmic reticulum membrane] + AMP [endoplasmic reticulum membrane] + diphosphate [endoplasmic reticulum membrane] + 0.00023148 prot_P30624 [cytoplasm] → coenzyme A [endoplasmic reticulum membrane] + ATP [endoplasmic reticulum membrane] + oleate [endoplasmic reticulum membrane]
   Genes: FAA1 [YOR317W]

100. fatty-acid--CoA ligase (dodecanoate), lipid particle (No1)
   coenzyme A [lipid particle] + ATP [lipid particle] + laurate [lipid particle] + 0.0095785 prot_P30624 [cytoplasm] → diphosphate [lipid particle] + AMP [lipid particle] + lauroyl-CoA [lipid particle]
   Genes: FAA1 [YOR317W]

101. fatty-acid--CoA ligase (dodecanoate), lipid particle (reversible) (No1)
   diphosphate [lipid particle] + AMP [lipid particle] + lauroyl-CoA [lipid particle] + 0.00023148 prot_P30624 [cytoplasm] → coenzyme A [lipid particle] + ATP [lipid particle] + laurate [lipid particle]
   Genes: FAA1 [YOR317W]

102. fatty-acid--CoA ligase (tetradecanoate), lipid particle (No1)
   coenzyme A [lipid particle] + ATP [lipid particle] + myristate [lipid particle] + 0.0095785 prot_P30624 [cytoplasm] → diphosphate [lipid particle] + AMP [lipid particle] + myristoyl-CoA [lipid particle]
   Genes: FAA1 [YOR317W]

103. fatty-acid--CoA ligase (tetradecanoate), lipid particle (reversible) (No1)
   diphosphate [lipid particle] + AMP [lipid particle] + myristoyl-CoA [lipid particle] + 0.00023148 prot_P30624 [cytoplasm] → coenzyme A [lipid particle] + ATP [lipid particle] + myristate [lipid particle]
   Genes: FAA1 [YOR317W]

104. fatty-acid--CoA ligase (hexadecanoate), lipid particle (No1)
   coenzyme A [lipid particle] + ATP [lipid particle] + palmitate [lipid particle] + 0.0095785 prot_P30624 [cytoplasm] → diphosphate [lipid particle] + AMP [lipid particle] + palmitoyl-CoA [lipid particle]
   Genes: FAA1 [YOR317W]

105. fatty-acid--CoA ligase (hexadecanoate), lipid particle (reversible) (No1)
   diphosphate [lipid particle] + AMP [lipid particle] + palmitoyl-CoA [lipid particle] + 0.00023148 prot_P30624 [cytoplasm] → coenzyme A [lipid particle] + ATP [lipid particle] + palmitate [lipid particle]
   Genes: FAA1 [YOR317W]

106. fatty-acid--CoA ligase (hexadecenoate), lipid particle (No1)
   coenzyme A [lipid particle] + ATP [lipid particle] + palmitoleate [lipid particle] + 0.0095785 prot_P30624 [cytoplasm] → diphosphate [lipid particle] + AMP [lipid particle] + palmitoleoyl-CoA(4-) [lipid particle]
   Genes: FAA1 [YOR317W]

107. fatty-acid--CoA ligase (hexadecenoate), lipid particle (reversible) (No1)
   diphosphate [lipid particle] + AMP [lipid particle] + palmitoleoyl-CoA(4-) [lipid particle] + 0.00023148 prot_P30624 [cytoplasm] → coenzyme A [lipid particle] + ATP [lipid particle] + palmitoleate [lipid particle]
   Genes: FAA1 [YOR317W]

108. fatty-acid--CoA ligase (octadecanoate), lipid particle (No1)
   coenzyme A [lipid particle] + ATP [lipid particle] + stearate [lipid particle] + 0.0095785 prot_P30624 [cytoplasm] → diphosphate [lipid particle] + AMP [lipid particle] + stearoyl-CoA [lipid particle]
   Genes: FAA1 [YOR317W]

109. fatty-acid--CoA ligase (octadecanoate), lipid particle (reversible) (No1)
   diphosphate [lipid particle] + AMP [lipid particle] + stearoyl-CoA [lipid particle] + 0.00023148 prot_P30624 [cytoplasm] → coenzyme A [lipid particle] + ATP [lipid particle] + stearate [lipid particle]
   Genes: FAA1 [YOR317W]

110. fatty-acid--CoA ligase (octadecenoate), lipid particle (No1)
   coenzyme A [lipid particle] + ATP [lipid particle] + oleate [lipid particle] + 0.0095785 prot_P30624 [cytoplasm] → diphosphate [lipid particle] + AMP [lipid particle] + oleoyl-CoA [lipid particle]
   Genes: FAA1 [YOR317W]

111. fatty-acid--CoA ligase (octadecenoate), lipid particle (reversible) (No1)
   diphosphate [lipid particle] + AMP [lipid particle] + oleoyl-CoA [lipid particle] + 0.00023148 prot_P30624 [cytoplasm] → coenzyme A [lipid particle] + ATP [lipid particle] + oleate [lipid particle]
   Genes: FAA1 [YOR317W]

112. fatty-acid--CoA ligase (hexadecenoate), peroxisome (No1)
   ATP [peroxisome] + coenzyme A [peroxisome] + palmitoleate [peroxisome] + 0.0095785 prot_P39518 [cytoplasm] → AMP [peroxisome] + diphosphate [peroxisome] + palmitoleoyl-CoA(4-) [peroxisome]
   Genes: FAA2 [YER015W]

113. acyl-CoA oxidase (palmitoleoyl-CoA) (No1)
   oxygen [peroxisome] + palmitoleoyl-CoA(4-) [peroxisome] + 3.5613e-06 prot_P13711 [cytoplasm] → hydrogen peroxide [peroxisome] + trans-2,cis-9-hexadecadienoyl-CoA [peroxisome]
   Genes: POX1 [YGL205W]

114. fatty-acid--CoA ligase (hexadecenoate), peroxisome (reversible) (No1)
   AMP [peroxisome] + diphosphate [peroxisome] + palmitoleoyl-CoA(4-) [peroxisome] + 0.00023148 prot_P39518 [cytoplasm] → ATP [peroxisome] + coenzyme A [peroxisome] + palmitoleate [peroxisome]
   Genes: FAA2 [YER015W]

115. fatty-acid--CoA ligase (octadecenoate), peroxisome (No1)
   ATP [peroxisome] + coenzyme A [peroxisome] + oleate [peroxisome] + 0.0095785 prot_P39518 [cytoplasm] → AMP [peroxisome] + diphosphate [peroxisome] + oleoyl-CoA [peroxisome]
   Genes: FAA2 [YER015W]

116. acyl-CoA oxidase (oleoyl-CoA) (No1)
   oleoyl-CoA [peroxisome] + oxygen [peroxisome] + 3.5613e-06 prot_P13711 [cytoplasm] → hydrogen peroxide [peroxisome] + trans-2,cis-9-octadecadienoyl-CoA [peroxisome]
   Genes: POX1 [YGL205W]

117. fatty-acid--CoA ligase (octadecenoate), peroxisome (reversible) (No1)
   AMP [peroxisome] + diphosphate [peroxisome] + oleoyl-CoA [peroxisome] + 0.00023148 prot_P39518 [cytoplasm] → ATP [peroxisome] + coenzyme A [peroxisome] + oleate [peroxisome]
   Genes: FAA2 [YER015W]

118. fatty-acid--CoA ligase (arachidate), cell envelope (No1)
   ATP [cell envelope] + coenzyme A [cell envelope] + arachidate [cell envelope] + 0.0095785 prot_P30624 [cytoplasm] → AMP [cell envelope] + diphosphate [cell envelope] + icosanoyl-CoA [cell envelope]
   Genes: FAA1 [YOR317W]

119. fatty-acid--CoA ligase (arachidate), cell envelope (reversible) (No1)
   AMP [cell envelope] + diphosphate [cell envelope] + icosanoyl-CoA [cell envelope] + 0.00023148 prot_P30624 [cytoplasm] → ATP [cell envelope] + coenzyme A [cell envelope] + arachidate [cell envelope]
   Genes: FAA1 [YOR317W]

120. fatty-acid--CoA ligase (behenate), cell envelope (No1)
   ATP [cell envelope] + coenzyme A [cell envelope] + behenate [cell envelope] + 0.0095785 prot_P30624 [cytoplasm] → AMP [cell envelope] + diphosphate [cell envelope] + docosanoyl-CoA [cell envelope]
   Genes: FAA1 [YOR317W]

121. fatty-acid--CoA ligase (behenate), cell envelope (reversible) (No1)
   AMP [cell envelope] + diphosphate [cell envelope] + docosanoyl-CoA [cell envelope] + 0.00023148 prot_P30624 [cytoplasm] → ATP [cell envelope] + coenzyme A [cell envelope] + behenate [cell envelope]
   Genes: FAA1 [YOR317W]

122. fatty-acid--CoA ligase (lignoceric acid), cell envelope (No1)
   ATP [cell envelope] + coenzyme A [cell envelope] + lignoceric acid [cell envelope] + 0.0095785 prot_P30624 [cytoplasm] → AMP [cell envelope] + diphosphate [cell envelope] + tetracosanoyl-CoA [cell envelope]
   Genes: FAA1 [YOR317W]

123. fatty-acid--CoA ligase (lignoceric acid), cell envelope (reversible) (No1)
   AMP [cell envelope] + diphosphate [cell envelope] + tetracosanoyl-CoA [cell envelope] + 0.00023148 prot_P30624 [cytoplasm] → ATP [cell envelope] + coenzyme A [cell envelope] + lignoceric acid [cell envelope]
   Genes: FAA1 [YOR317W]

124. fatty-acid--CoA ligase (cerotic acid), cell envelope (No1)
   ATP [cell envelope] + coenzyme A [cell envelope] + cerotic acid [cell envelope] + 0.0095785 prot_P30624 [cytoplasm] → AMP [cell envelope] + diphosphate [cell envelope] + hexacosanoyl-CoA [cell envelope]
   Genes: FAA1 [YOR317W]

125. fatty-acid--CoA ligase (cerotic acid), cell envelope (reversible) (No1)
   AMP [cell envelope] + diphosphate [cell envelope] + hexacosanoyl-CoA [cell envelope] + 0.00023148 prot_P30624 [cytoplasm] → ATP [cell envelope] + coenzyme A [cell envelope] + cerotic acid [cell envelope]
   Genes: FAA1 [YOR317W]

Subsystem: Fatty acid degradation